# Hsd3b
Organism: Rattus norvegicus (translated from human by orthology)
Evidence: text mining, prediction, high-throughput screens or automatic expansion of pathway diagrams; not curated as such by hand
Identifier: P22072
Protein name: 3 beta-hydroxysteroid dehydrogenase/Delta 5-->4-isomerase type 2

Text-mined or predicted regulation:
- A6HJ62 induces transcription of Hsd3b [ExTRI; PMID 10406460, 12429139, 12697691, 15632317]
- A0A0G2JSI8 induces transcription of Hsd3b [ExTRI, GEREDB; PMID 20534728, 22615892]
- Esr1 induces transcription of Hsd3b [GEREDB; PMID 18511507, 20410197]
- A0A8I6APA0 induces transcription of Hsd3b [ExTRI; PMID 18511507]
- A6HI86 induces transcription of Hsd3b [ExTRI; PMID 15131259]
- A6IPW7 represses transcription of Hsd3b [GEREDB; PMID 9751505]
- Cebpb (CCAAT/enhancer-binding protein beta) induces transcription of Hsd3b [ExTRI, IntAct, DoRothEA confidence D; PMID 23831357]
- Dmrt1 induces transcription of Hsd3b [ExTRI; PMID 22337331]
- Gata4 (Transcription factor GATA-4) induces transcription of Hsd3b [GEREDB; PMID 15928316]
- Gata6 (Transcription factor GATA-6) induces transcription of Hsd3b [GEREDB; PMID 15928316]
- Nr2f2 (COUP transcription factor 2) induces transcription of Hsd3b [ExTRI; PMID 22615892]
- Nr4a2 induces transcription of Hsd3b [ExTRI; PMID 25092869]
- Tfap2c induces transcription of Hsd3b [ExTRI; PMID 15131259]
- Transcription factors without a cited paper, each regulates transcription of Hsd3b: A0A8I5ZMQ8, A6IHU9, Gata3 [PAZAR, DoRothEA confidence D]